One subsystem of 2494701.30 (emmamglass/ProbioticsAndWomensHealth), a genome-scale metabolic model of Enterobacter chengduensis: 7 reactions and 3 genes.
The model file names no subsystems; reactions are grouped by the subsystem or pathway that their identifiers have in BiGG, VMH, KEGG or MetaCyc, so a group may be only a fragment of its pathway.
The model names genes by KEGG entries, such as echg:FY206_07225. These are probably homologs, not this organism's own genes.

1. L-methionine:2-oxo-acid aminotransferase, EC 2.6.1.-, 2.6.1.88
   2-Oxo acid + L-Methionine <-> 4-methylthio 2-oxobutyrate + L-Amino acid  (cytosol)
   Genes: echg:FY206_07225 or echg:FY206_12190

2. 2-(2'-methylthio)ethylmalate hydroxymutase, EC 5.4.4.-
   2-(2'-Methylthio)ethylmalate <-> 3-(2'-Methylthio)ethylmalate  (cytosol)
   Genes: echg:FY206_04210

3. 2-(3'-methylthio)heptylmalate hydroxymutase, EC 5.4.4.-
   2-(7'-Methylthio)heptylmalate <-> 3-(7'-Methylthio)heptylmalate  (cytosol)
   Genes: echg:FY206_04210

4. 2-(3'-methylthio)butylmalate hydroxymutase, EC 5.4.4.-
   2-(4'-Methylthio)butylmalate <-> 3-(4'-Methylthio)butylmalate  (cytosol)
   Genes: echg:FY206_04210

5. 2-(3'-methylthio)pentylmalate hydroxymutase, EC 5.4.4.-
   2-(5'-Methylthio)pentylmalate <-> 3-(5'-Methylthio)pentylmalate  (cytosol)
   Genes: echg:FY206_04210

6. 2-(3'-methylthio)hexylmalate hydroxymutase, EC 5.4.4.-
   2-(6'-Methylthio)hexylmalate <-> 3-(6'-Methylthio)hexylmalate  (cytosol)
   Genes: echg:FY206_04210

7. 2-(3'-methylthio)propylmalate hydroxymutase, EC 5.4.4.-
   2-(3'-Methylthio)propylmalate <-> 3-(3'-Methylthio)propylmalate  (cytosol)
   Genes: echg:FY206_04210

Subsystem: Glucosinolate biosynthesis